# Ascorbate and aldarate metabolism - Haliotis rubra (blacklip abalone)
KEGG pathway hrj00053
Organism: Haliotis rubra (blacklip abalone) (Eukaryotes > Animals > other Protostomes > Mollusks)
Genes are placed on KEGG's reference pathway by orthology. The organism may not use every step.
Class: Metabolism > Carbohydrate metabolism

[Ascorbate biosynthesis, animals, glucose-1P => ascorbate (module M00129, partly present)]
(1) D-Glucose 1-phosphate => UDP-glucose. UTP + D-Glucose 1-phosphate <=> Diphosphate + UDP-glucose (R00289, EC 2.7.7.9). Catalysed by UTP--glucose-1-phosphate uridylyltransferase: 124285386.
(2) UDP-glucose => UDP-glucuronate. UDP-glucose + H2O + 2 NAD+ <=> UDP-glucuronate + 2 NADH + 2 H+ (R00286, EC 1.1.1.22). Catalysed by UDPglucose 6-dehydrogenase: 124266231.
(3) UDP-glucuronate <=> beta-D-Glucuronoside. UDP-glucuronate + ROH <=> UDP + beta-D-Glucuronoside (R01383, EC 2.4.1.17). Catalysed by glucuronosyltransferase: 124254159, 124254160, 124254161, 124254162, 124254167, 124254171, 124254182, 124254190, 124266450, 124266844, 124292152, 124272475, 124272887.
(4) beta-D-Glucuronoside => D-Glucuronate. H2O + beta-D-Glucuronoside <=> D-Glucuronate + Alcohol (R01478, EC 3.2.1.31). Catalysed by beta-glucuronidase: 124277234, 124267908, 124260817, 124274433.
(5) D-Glucuronate <=> L-Gulonate. Reaction R01481. No gene is listed for this step.
(6) L-Gulonate <=> L-Gulono-1,4-lactone. L-Gulono-1,4-lactone + H2O <=> L-Gulonate (R02933, EC 3.1.1.17). Catalysed by gluconolactonase: 124257017, 124257018, 124257021, 124257027, 124257040, 124283371, 124283373, 124283374, 124283375, 124283376, 124272793, 124272794, 124262465, 124262466, 124262467, 124262476.
(7) L-Gulono-1,4-lactone => Ascorbate. L-Gulono-1,4-lactone + Oxygen <=> L-xylo-Hexulonolactone + Hydrogen peroxide (R03184, EC 1.1.3.8). Catalysed by L-gulonolactone oxidase: 124278077, 124268692. Then: Ascorbate <=> L-xylo-Hexulonolactone (R00647). Non-enzymatic. Alternatively: L-Gulono-1,4-lactone + Oxygen <=> Ascorbate + Hydrogen peroxide (R10053, EC 1.1.3.8). Catalysed by L-gulonolactone oxidase: 124278077, 124268692.

[Further reactions]
- myo-Inositol => D-Glucuronate. myo-Inositol + Oxygen <=> D-Glucuronate + H2O (R01184, EC 1.13.99.1). Catalysed by inositol oxygenase: 124253995.
- UDP-glucuronate => D-Glucuronate. UDP-glucuronate + H2O <=> UDP + D-Glucuronate (R08615, EC 2.4.1.17). Catalysed by glucuronosyltransferase: 124254159, 124254160, 124254161, 124254162, 124254167, 124254171, 124254182, 124254190, 124266450, 124266844, 124292152, 124272475, 124272887.
- D-Glucuronolactone <=> D-Glucarate. D-Glucuronolactone + NAD+ + 2 H2O <=> D-Glucarate + NADH + H+ (R02957, EC 1.2.1.3). Catalysed by aldehyde dehydrogenase (NAD+): 124253059, 124288952, 124266422, 124267498, 124262282; aldehyde dehydrogenase family 9 member A1: 124264878; aldehyde dehydrogenase family 7 member A1: 124268093.
- 2,5-Dioxopentanoate <=> 2-Oxoglutarate. 2,5-Dioxopentanoate + NADP+ + H2O <=> 2-Oxoglutarate + NADPH + H+ (R00264, EC 1.2.1.3). Catalysed by aldehyde dehydrogenase (NAD+): 124253059, 124288952, 124266422, 124267498, 124262282.
- Dehydroascorbate <=> Ascorbate. Dehydroascorbate + 2 Glutathione <=> Glutathione disulfide + Ascorbate (R01108, EC 1.8.5.1). Catalysed by glutathione dehydrogenase/transferase: 124274675.
